# ABC transporters - Besnoitia besnoiti
KEGG pathway bbes02010
Organism: Besnoitia besnoiti (Eukaryotes > Protists > Alveolates > Apicomplexans)
Genes are placed on KEGG's reference pathway by orthology. The organism may not use every step.
Only part of this genome's gene assignments is listed here.
Class: Environmental Information Processing > Membrane transport

## Genes
* BESB_081870: ABC transporter transmembrane region domain-containing protein [K05658; EC 7.6.2.2]
* BESB_085430: ATP-binding cassette transporter ABC.B1 [K05658; EC 7.6.2.2]
